Pathway: Valine, leucine and isoleucine biosynthesis - Streptomyces microflavus
KEGG pathway sfi00290
Organism: Streptomyces microflavus (Prokaryotes > Bacteria > Actinomycetota > Streptomyces)
The steps and any description are KEGG's general ones. This genome's genes are matched to them by orthology.
Class: Metabolism > Amino acid metabolism

Valine/isoleucine biosynthesis, pyruvate => valine / 2-oxobutanoate => isoleucine (module M00019, complete in this genome):
Step 1: Pyruvate => (S)-2-Acetolactate. (S)-2-Acetolactate + CO2 <=> 2 Pyruvate (R00226, EC 2.2.1.6). Catalysed by acetolactate synthase I/II/III large subunit: SFUL_2339, SFUL_5366; acetolactate synthase I/III small subunit: SFUL_5367.
Step 2: (S)-2-Acetolactate <=> 3-Hydroxy-3-methyl-2-oxobutanoic acid (R05071, EC 1.1.1.86). Catalysed by ketol-acid reductoisomerase: SFUL_5368.
Step 3: 3-Hydroxy-3-methyl-2-oxobutanoic acid <=> (R)-2,3-Dihydroxy-3-methylbutanoate. (R)-2,3-Dihydroxy-3-methylbutanoate + NADP+ <=> 3-Hydroxy-3-methyl-2-oxobutanoic acid + NADPH + H+ (R04440, EC 1.1.1.86). Catalysed by ketol-acid reductoisomerase: SFUL_5368.
* Alternative to steps 2-3: (S)-2-Acetolactate => (R)-2,3-Dihydroxy-3-methylbutanoate. (R)-2,3-Dihydroxy-3-methylbutanoate + NADP+ <=> (S)-2-Acetolactate + NADPH + H+ (R04439, EC 1.1.1.86). Catalysed by ketol-acid reductoisomerase: SFUL_5368.
Step 4: (R)-2,3-Dihydroxy-3-methylbutanoate => 3-Methyl-2-oxobutanoic acid. (R)-2,3-Dihydroxy-3-methylbutanoate <=> 3-Methyl-2-oxobutanoic acid + H2O (R04441, EC 4.2.1.9). Catalysed by dihydroxy-acid dehydratase: SFUL_3017.
Step 5: 3-Methyl-2-oxobutanoic acid => L-Valine. L-Valine + 2-Oxoglutarate <=> 3-Methyl-2-oxobutanoic acid + L-Glutamate (R01214, EC 2.6.1.42). Catalysed by branched-chain amino acid aminotransferase: SFUL_1056, SFUL_5384.
Step 6: New starting compound: 2-Oxobutanoate => (S)-2-Aceto-2-hydroxybutanoate. Pyruvate + 2-Oxobutanoate <=> (S)-2-Aceto-2-hydroxybutanoate + CO2 (R08648, EC 2.2.1.6). Catalysed by acetolactate synthase I/II/III large subunit: SFUL_2339, SFUL_5366; acetolactate synthase I/III small subunit: SFUL_5367.
Step 7: (S)-2-Aceto-2-hydroxybutanoate <=> (R)-3-Hydroxy-3-methyl-2-oxopentanoate (R05069, EC 1.1.1.86). Catalysed by ketol-acid reductoisomerase: SFUL_5368.
Step 8: (R)-3-Hydroxy-3-methyl-2-oxopentanoate <=> (R)-2,3-Dihydroxy-3-methylpentanoate. (R)-2,3-Dihydroxy-3-methylpentanoate + NADP+ <=> (R)-3-Hydroxy-3-methyl-2-oxopentanoate + NADPH + H+ (R05068, EC 1.1.1.86). Catalysed by ketol-acid reductoisomerase: SFUL_5368.
Step 9: (R)-2,3-Dihydroxy-3-methylpentanoate => (S)-3-Methyl-2-oxopentanoic acid. (R)-2,3-Dihydroxy-3-methylpentanoate <=> (S)-3-Methyl-2-oxopentanoic acid + H2O (R05070, EC 4.2.1.9). Catalysed by dihydroxy-acid dehydratase: SFUL_3017.
Step 10: (S)-3-Methyl-2-oxopentanoic acid => L-Isoleucine. L-Isoleucine + 2-Oxoglutarate <=> (S)-3-Methyl-2-oxopentanoic acid + L-Glutamate (R02199, EC 2.6.1.42). Catalysed by branched-chain amino acid aminotransferase: SFUL_1056, SFUL_5384.

Leucine biosynthesis, 2-oxoisovalerate => 2-oxoisocaproate (module M00432, complete in this genome):
Step 1: 3-Methyl-2-oxobutanoic acid + Acetyl-CoA => alpha-Isopropylmalate. alpha-Isopropylmalate + CoA <=> Acetyl-CoA + 3-Methyl-2-oxobutanoic acid + H2O (R01213, EC 2.3.3.13). Catalysed by 2-isopropylmalate synthase: SFUL_2097, SFUL_5387.
Step 2: alpha-Isopropylmalate <=> (2R,3S)-3-Isopropylmalate. alpha-Isopropylmalate <=> 2-Isopropylmaleate + H2O (R03968, EC 4.2.1.33). Catalysed by 3-isopropylmalate/(R)-2-methylmalate dehydratase large subunit: SFUL_5447; 3-isopropylmalate/(R)-2-methylmalate dehydratase small subunit: SFUL_5448. Then: (2R,3S)-3-Isopropylmalate <=> 2-Isopropylmaleate + H2O (R04001, EC 4.2.1.33). Catalysed by 3-isopropylmalate/(R)-2-methylmalate dehydratase large subunit: SFUL_5447; 3-isopropylmalate/(R)-2-methylmalate dehydratase small subunit: SFUL_5448.
Step 3: (2R,3S)-3-Isopropylmalate => 4-Methyl-2-oxopentanoate. (2R,3S)-3-Isopropylmalate + NAD+ <=> (2S)-2-Isopropyl-3-oxosuccinate + NADH + H+ (R04426, EC 1.1.1.85). Catalysed by 3-isopropylmalate dehydrogenase: SFUL_5383. Then: 4-Methyl-2-oxopentanoate + CO2 <=> (2S)-2-Isopropyl-3-oxosuccinate (R01652). Non-enzymatic.

Isoleucine biosynthesis, pyruvate => 2-oxobutanoate (module M00535, partly present):
Step 1: Pyruvate => (R)-2-Methylmalate. Reaction R07399. No gene is listed for this step.
Step 2: (R)-2-Methylmalate => 2-Methylmaleate. (R)-2-Methylmalate <=> 2-Methylmaleate + H2O (R03896, EC 4.2.1.35). Catalysed by 3-isopropylmalate/(R)-2-methylmalate dehydratase large subunit: SFUL_5447; 3-isopropylmalate/(R)-2-methylmalate dehydratase small subunit: SFUL_5448.
Step 3: 2-Methylmaleate => D-erythro-3-Methylmalate. 2-Methylmaleate + H2O <=> D-erythro-3-Methylmalate (R03898, EC 4.2.1.35). Catalysed by 3-isopropylmalate/(R)-2-methylmalate dehydratase large subunit: SFUL_5447; 3-isopropylmalate/(R)-2-methylmalate dehydratase small subunit: SFUL_5448.
Step 4: D-erythro-3-Methylmalate => 2-Oxobutanoate. 2-Oxobutanoate + CO2 + NADH + H+ <=> D-erythro-3-Methylmalate + NAD+ (R00994, EC 1.1.1.85). Catalysed by 3-isopropylmalate dehydrogenase: SFUL_5383.

Further reactions:
* L-Threonine => 2-Oxobutanoate. L-Threonine <=> 2-Oxobutanoate + Ammonia (R00996, EC 4.3.1.19). Catalysed by threonine dehydratase: SFUL_4763.
* 3-Methyl-2-oxobutanoic acid <=> L-Valine. L-Valine + Pyruvate <=> 3-Methyl-2-oxobutanoic acid + L-Alanine (R01215, EC 2.6.1.66). Catalysed by alanine-synthesizing transaminase: SFUL_1530, SFUL_4782.
* L-Leucine <=> 4-Methyl-2-oxopentanoate. L-Leucine + 2-Oxoglutarate <=> 4-Methyl-2-oxopentanoate + L-Glutamate (R01090, EC 2.6.1.42). Catalysed by branched-chain amino acid aminotransferase: SFUL_1056, SFUL_5384.

Compounds on the reference map, across all species:
Pyruvate; Acetyl-CoA; 2-Oxobutanoate; L-Leucine; 3-Methyl-2-oxobutanoic acid; L-Valine; L-Threonine; 4-Methyl-2-oxopentanoate; L-Isoleucine; (S)-3-Methyl-2-oxopentanoic acid; 2-Methylmaleate; alpha-Isopropylmalate; (R)-2-Methylmalate; 2-Isopropylmaleate; 3-Hydroxy-3-methyl-2-oxobutanoic acid; (2S)-2-Isopropyl-3-oxosuccinate; (R)-2,3-Dihydroxy-3-methylbutanoate; (2R,3S)-3-Isopropylmalate; (S)-2-Aceto-2-hydroxybutanoate; (R)-2,3-Dihydroxy-3-methylpentanoate; (S)-2-Acetolactate; D-erythro-3-Methylmalate; (R)-3-Hydroxy-3-methyl-2-oxopentanoate

Modules complete in this genome:
* Valine/isoleucine biosynthesis, pyruvate => valine / 2-oxobutanoate => isoleucine (M00019)
* Isoleucine biosynthesis, threonine => 2-oxobutanoate => isoleucine (M00570)
* Leucine biosynthesis, 2-oxoisovalerate => 2-oxoisocaproate (M00432)

Related pathways:
* Glycine, serine and threonine metabolism; Valine, leucine and isoleucine degradation; Pyruvate metabolism
